Organism: Peribacillus asahii. Proteins placed by automatic annotation (unreviewed entries).

Sub-pathway: L-glutamate from L-proline
Step 1 of 2: proline dehydrogenase (EC 1.5.5.2). Genes: D1953_11255 (A0A398B982)
  L-proline + a quinone = (S)-1-pyrroline-5-carboxylate + a quinol + H(+) [RHEA:23784]
Step 2 of 2: L-glutamate gamma-semialdehyde dehydrogenase (EC 1.2.1.88). Genes: pruA (D1953_11260, A0A398B5M6)
  L-glutamate 5-semialdehyde + NAD(+) + H2O = L-glutamate + NADH + 2 H(+) [RHEA:30235]

Pathway: L-proline degradation into L-glutamate (amino-acid degradation) in Peribacillus asahii.
